N(7)-methylguanine-tRNA biosynthesis in Nocardia veterana

Class: tRNA modification. Proteins placed by automatic annotation (unreviewed entries).

Member: tRNA (guanine(46)-N(7))-methyltransferase (EC 2.1.1.33). Genes: trmB (HGA07_08780, A0A7X6RH21)
  guanosine(46) in tRNA + S-adenosyl-L-methionine = N(7)-methylguanosine(46) in tRNA + S-adenosyl-L-homocysteine [RHEA:42708]
